Molybdopterin biosynthesis in Pleurotus ostreatus

Class: Cofactor biosynthesis. Proteins placed by automatic annotation (unreviewed entries).

Member: molybdopterin molybdotransferase (EC 2.10.1.1); molybdopterin adenylyltransferase (EC 2.7.7.75). Genes: PC9H_004760 (A0A8H7DTP0)
  adenylyl-molybdopterin + molybdate = Mo-molybdopterin + AMP + H(+) [RHEA:35047]
  molybdopterin + ATP + H(+) = adenylyl-molybdopterin + diphosphate [RHEA:31331]
Member: cyclic pyranopterin monophosphate synthase (EC 4.6.1.17); GTP 3',8-cyclase (EC 4.1.99.22). Genes: PC9H_003273 (A0A8H7A5J3)
  (8S)-3',8-cyclo-7,8-dihydroguanosine 5'-triphosphate = cyclic pyranopterin phosphate + diphosphate [RHEA:49580]
  GTP + AH2 + S-adenosyl-L-methionine = (8S)-3',8-cyclo-7,8-dihydroguanosine 5'-triphosphate + 5'-deoxyadenosine + L-methionine + A + H(+) [RHEA:49576]
